Phenylalanine metabolism in Ruegeria sp. (strain TM1040)
Subsystem of Path2Models BMID000000140659, a genome-scale metabolic model of Ruegeria sp. (strain TM1040). It holds 26 reactions and 55 genes.
The model assigns no subsystems; reactions are grouped by the KEGG pathway of their KEGG reaction, so a group may be only a fragment of its pathway. Arrows are two-way because the pipeline did not curate directions.

- H(+) + L-phenylalanine ⇌ CO(2) + phenylethylamine in the intracellular. L-phenylalanine carboxy-lyase (phenylethylamine-forming) (EC 4.1.1.28, 4.1.1.53), encoded by TM1040_3466.
- CO(2) + (2-hydroxyphenyl)acetate ⇌ keto-phenylpyruvate + dioxygen in the intracellular. Phenylpyruvate:oxygen oxidoreductase (hydroxylating,decarboxylating) (EC 1.13.11.27), encoded by TM1040_0582 or MetaCyc_GHCT_593_MONOMER.
- H(+) + NADH(2-) + 3-coumarate + dioxygen ⇌ 2,3-dihydroxy-trans-cinnamate + H2O + NAD(+) in the intracellular. (2E)-3-(3-hydroxyphenyl)prop-2-enoate,NADH:oxygen oxidoreductase (2-hydroxylating) (EC 1.14.13.127), encoded by TM1040_2624.
- H(+) + NADH(2-) + dioxygen + (2E)-3-phenylprop-2-enoate ⇌ (2E)-3-(cis-5,6-dihydroxycyclohexa-1,3-dien-1-yl)prop-2-enoate + NAD(+) in the intracellular. trans-cinnamate,NADH:oxygen oxidoreductase (2,3-hydroxylating) (EC 1.14.12.19), encoded by TM1040_2471.
- H2O + NAD(+) + 3-(2,3-dihydroxyphenyl)propanoate ⇌ H(+) + NADH(2-) + 3-(3-hydroxyphenyl)propanoate + dioxygen in the intracellular. 3-(3-hydroxyphenyl)propanoate,NADH:oxygen oxidoreductase (2-hydroxylating) (EC 1.14.13.127), encoded by TM1040_2624.
- H(+) + NADH(2-) + 3-phenylpropionate + dioxygen ⇌ 3-(cis-5,6-dihydroxycyclohexa-1,3-dienyl)propanoate + NAD(+) in the intracellular. 3-phenylpropanoate,NADH:oxygen oxidoreductase (2,3-hydroxylating) (EC 1.14.12.19), encoded by TM1040_2471.
- H(+) + NADH(2-) + 3-oxoadipyl-CoA(5-) ⇌ 3-hydroxyadipyl-CoA + NAD(+) in the intracellular. (S)-3-hydroxyacyl-CoA:NAD+ oxidoreductase (EC 1.1.1.157, 1.1.1.35), encoded by TM1040_2424 or TM1040_1562 or MetaCyc_GHCT_369_MONOMER or MetaCyc_GHCT_1590_MONOMER or MetaCyc_GHCT_2226_MONOMER or MetaCyc_GHCT_2466_MONOMER.
- H2O + 2,3-didehydroadipoyl-CoA ⇌ 3-hydroxyadipyl-CoA in the intracellular. (3S)-3-hydroxyacyl-CoA hydro-lyase (EC 4.2.1.17), encoded by TM1040_1562.
- H2O + NAD(+) + L-phenylalanine ⇌ H(+) + NADH(2-) + NH4(+) + keto-phenylpyruvate in the intracellular. L-phenylalanine:NAD+ oxidoreductase (deaminating) (EC 1.4.1.20, 1.4.1.9), encoded by TM1040_1734 or TM1040_1981 or TM1040_2101 or TM1040_2635.
- H(+) + NADH(2-) + acetyl-CoA(4-) ⇌ CoA + acetaldehyde + NAD(+) in the intracellular. acetaldehyde:NAD+ oxidoreductase (CoA-acetylating) (EC 1.2.1.10), encoded by MetaCyc_GHCT_3385_MONOMER or MetaCyc_GHCT_3441_MONOMER or MetaCyc_GHCT_74_MONOMER or MetaCyc_GHCT_96_MONOMER or MetaCyc_GHCT_447_MONOMER or MetaCyc_GHCT_2700_MONOMER or MetaCyc_GHCT_2828_MONOMER.
- H2O + D-phenylalanine zwitterion + an oxidized electron acceptor ⇌ NH4(+) + keto-phenylpyruvate + AH2 in the intracellular. D-phenylalanine:acceptor oxidoreductase (deaminating) (EC 1.4.99.1), encoded by TM1040_0355 or TM1040_2064 or TM1040_3200.
- H(+) + H2O + 2-phenylacetamide ⇌ H(+) + NH4(+) + phenylacetate in the intracellular. 2-phenylacetamide amidohydrolase (EC 3.5.1.4), encoded by TM1040_0870 or TM1040_1577.
- H2O + dioxygen + L-phenylalanine ⇌ NH4(+) + keto-phenylpyruvate + hydrogen peroxide in the intracellular. L-Phenylalanine:oxygen oxidoreductase (deaminating) (EC 1.4.3.2), encoded by TM1040_1734 or TM1040_1981 or TM1040_2101 or TM1040_2635.
- 2-oxoglutarate + L-phenylalanine ⇌ keto-phenylpyruvate + L-glutamate in the intracellular. L-Phenylalanine:2-oxoglutarate aminotransferase (EC 2.6.1.1, 2.6.1.24, 2.6.1.42, 2.6.1.5, 2.6.1.57, 2.6.1.58, 2.6.1.60, 2.6.1.7, 2.6.1.9), encoded by TM1040_2635 or TM1040_1981 or TM1040_2101 or TM1040_1734 or MetaCyc_GHCT_2680_MONOMER or MetaCyc_GHCT_1763_MONOMER.
- 2-oxoglutarate + D-phenylalanine zwitterion ⇌ keto-phenylpyruvate + D-glutamate in the intracellular. D-Phenylalanine:2-oxoglutarate aminotransferase (EC 2.6.1.21), encoded by TM1040_3168.
- pyruvate + L-phenylalanine ⇌ keto-phenylpyruvate + L-alanine zwitterion in the intracellular. L-phenylalanine:pyruvate aminotransferase (EC 2.6.1.58), encoded by TM1040_1734 or TM1040_1981 or TM1040_2101 or TM1040_2635.
- diphosphate(3-) + AMP + phenylacetyl-CoA(4-) ⇌ CoA + ATP + phenylacetate in the intracellular. Phenylacetate:CoA ligase (EC 6.2.1.-, 6.2.1.30), encoded by TM1040_0121 or TM1040_0440 or MetaCyc_GHCT_121_MONOMER or MetaCyc_GHCT_450_MONOMER.
- H2O + phenylacetyl-CoA(4-) ⇌ H(+) + CoA + phenylacetate in the intracellular. R09840 (EC 3.1.2.-), encoded by TM1040_0439.
- dioxygen + L-phenylalanine ⇌ CO(2) + 2-phenylacetamide in the intracellular. L-Phenylalanine:oxygen 2-oxidoreductase (decarboxylating) (EC 1.11.1.21, 1.11.1.7), encoded by TM1040_2791.
- H2O + 2-(1,2-epoxy-1,2-dihydrophenyl)acetyl-CoA + NADP(+) ⇌ H(+) + dioxygen + phenylacetyl-CoA(4-) + NADPH in the intracellular. phenylacetyl-CoA:oxygen oxidoreductase (1,2-epoxidizing) (EC 1.14.13.149), encoded by TM1040_3724 or TM1040_3725 or TM1040_3726 or TM1040_3727 or TM1040_3728 or MetaCyc_GHCT_3797_MONOMER.
- benzoate + glycine ⇌ N-benzoylglycine + H2O in the intracellular. N-Benzoylglycine amidohydrolase (EC 3.5.1.32), encoded by TM1040_0512 or TM1040_0718 or TM1040_0719 or TM1040_0937 or MetaCyc_GHCT_522_MONOMER or MetaCyc_GHCT_729_MONOMER or MetaCyc_GHCT_730_MONOMER or MetaCyc_GHCT_954_MONOMER.
- oxepin-CoA ⇌ 2-(1,2-epoxy-1,2-dihydrophenyl)acetyl-CoA in the intracellular. 2-(1,2-epoxy-1,2-dihydrophenyl)acetyl-CoA isomerase (EC 5.3.3.18), encoded by TM1040_0438 or TM1040_1130 or MetaCyc_GHCT_448_MONOMER.
- H2O + oxepin-CoA ⇌ 3-oxo-5,6-dehydrosuberyl-CoA semialdehyde in the intracellular. 2-oxepin-2(3H)-ylideneacetyl-CoA hydrolyase (EC 3.7.1.16), encoded by TM1040_0437 or MetaCyc_GHCT_447_MONOMER.
- H2O + 3-oxo-5,6-dehydrosuberyl-CoA semialdehyde + NADP(+) ⇌ 2 H(+) + 3-oxo-5,6-dehydrosuberyl-CoA + NADPH in the intracellular. 3-oxo-5,6-dehydrosuberyl-CoA semialdehyde:NADP+ oxidoreductase (EC 1.17.1.7), encoded by TM1040_0437 or MetaCyc_GHCT_447_MONOMER.
- CoA + 3-oxo-5,6-dehydrosuberyl-CoA ⇌ acetyl-CoA(4-) + 2,3-didehydroadipoyl-CoA in the intracellular. R09839, encoded by TM1040_0438 or TM1040_1130.
- CoA + 3-oxoadipyl-CoA(5-) ⇌ acetyl-CoA(4-) + succinyl-CoA(5-) in the intracellular. Succinyl-CoA:acetyl-CoA C-acyltransferase (EC 2.3.1.-, 2.3.1.16, 2.3.1.174), encoded by TM1040_0361.